A KEGG organism pathway
Organism: Melampsora larici-populina (Eukaryotes > Fungi > Basidiomycetes > Pucciniomycetes)
Genes are placed on KEGG's reference pathway by orthology. The organism may not use every step.

## Interactions and regulation (reference wiring, genes placed by orthology)
  Key: -> activation, -| inhibition, => induced expression, =| repressed expression, --- binding, -+- dissociation, ..> indirect effect, -/- lost interaction, ... state change.
  MELLADRAFT_49933 [RAD50] --- MELLADRAFT_39329 [MRE11]
  MELLADRAFT_76689 [BRCA2] --- MELLADRAFT_72399 [SHFM1]

## Genes
  MELLADRAFT_49933: hypothetical protein [K10866; EC 3.6.-.-]
  MELLADRAFT_39329: hypothetical protein [K10865]
  MELLADRAFT_85060: hypothetical protein [K04728; EC 2.7.11.1]
  MELLADRAFT_76689: hypothetical protein [K08775]
  MELLADRAFT_72399: hypothetical protein [K10881]
  MELLADRAFT_74880: hypothetical protein [K07466]
  MELLADRAFT_44876: hypothetical protein [K10739]
  MELLADRAFT_70702: hypothetical protein [K10740]
  MELLADRAFT_32665: hypothetical protein [K10873]
  MELLADRAFT_101700: hypothetical protein [K10870]
  MELLADRAFT_76598: hypothetical protein [K10875; EC 5.6.2.-]
  MELLADRAFT_52770: hypothetical protein [K10877; EC 5.6.2.-]
  MELLADRAFT_87820: hypothetical protein [K10877; EC 5.6.2.-]
  MELLADRAFT_53062: hypothetical protein [K02327; EC 2.7.7.7]
  MELLADRAFT_35023: hypothetical protein [K02328]
  MELLADRAFT_34533: hypothetical protein [K03165; EC 5.6.2.1]
  MELLADRAFT_50702: hypothetical protein [K08991; EC 3.1.22.-]
  MELLADRAFT_59062: hypothetical protein [K08991; EC 3.1.22.-]

The pathway described above: Homologous recombination - Melampsora larici-populina
KEGG pathway mlr03440
Class: Genetic Information Processing > Replication and repair
